D-alanine biosynthesis in Brachybacterium vulturis

Class: Amino-acid biosynthesis. Proteins placed by automatic annotation (unreviewed entries).

Sub-pathway: D-alanine from L-alanine
Step 1 of 1: alanine racemase (EC 5.1.1.1). Genes: alr (CFK38_07195, A0A291GME2)
  L-alanine = D-alanine [RHEA:20249]
